Phospholipid metabolism in Idiomarina zobellii

Class: Lipid metabolism. Proteins placed by automatic annotation (unreviewed entries).

Member: acyl phosphate:glycerol-3-phosphate acyltransferase (EC 2.3.1.275). Genes: plsY (AFK76_10010, A0A837NDA7)
  an acyl phosphate + sn-glycerol 3-phosphate = a 1-acyl-sn-glycero-3-phosphate + phosphate [RHEA:34075]
Member: phosphate acyltransferase (EC 2.3.1.274). Genes: plsX (AFK76_08050, A0A837NID4)
  a fatty acyl-[ACP] + phosphate = an acyl phosphate + holo-[ACP] [RHEA:42292]
